One subsystem of EMBL GEMs Oceanobacillus iheyensis HTE831, a genome-scale metabolic model of Oceanobacillus iheyensis HTE831: 10 reactions and 13 genes.
The model file names no subsystems; reactions are grouped by the subsystem or pathway that their identifiers have in BiGG, VMH, KEGG or MetaCyc, so a group may be only a fragment of its pathway.

- L-Lactate + Ubiquinone-8 -> Pyruvate + Ubiquinol-8 in the cytosol. L-Lactate dehydrogenase (ubiquinone) (EC 1.1.2.3), encoded by WP_011064775.1 and WP_011064776.1 and WP_011064777.1.
- L-Lactate + Menaquinone 8 -> Menaquinol 8 + Pyruvate in the cytosol. L-Lactate dehydrogenase (menaquinone) (EC 1.1.2.3), encoded by WP_011064775.1 and WP_011064776.1 and WP_011064777.1.
- H+ + Menaquinone 8 + NADH -> Menaquinol 8 + NAD+ in the cytosol. NADH dehydrogenase (menaquinone-8 & 0 protons), encoded by WP_011067499.1.
- 2-Demethylmenaquinone 8 [cytosol] + 4 H+ [cytosol] + NADH [cytosol] -> 2-Demethylmenaquinol 8 [cytosol] + NAD+ [cytosol] + 3 H+ [periplasm]. NADH dehydrogenase (demethylmenaquinone-8 & 3 protons) (periplasm) (EC 1.6.5.3), no gene assigned.
- H+ + NADPH + Ubiquinone-8 -> NADP+ + Ubiquinol-8 in the cytosol. NADPH Quinone Reductase (Ubiquinone-8), encoded by WP_011065224.1.
- H+ + Menaquinone 8 + NADPH -> Menaquinol 8 + NADP+ in the cytosol. NADPH Quinone Reductase (Menaquinone-8), encoded by WP_011067499.1.
- NAD+ + NADPH -> NADH + NADP+ in the cytosol. NAD transhydrogenase (EC 1.6.1.3), encoded by WP_011066694.1.
- 2 H+ [cytosol] + Nitrate [cytosol] + Ubiquinol-8 [cytosol] -> H2O [cytosol] + Nitrite [cytosol] + Ubiquinone-8 [cytosol] + 2 H+ [extracellular space]. Nitrate reductase (Ubiquinol-8), no gene assigned.
- H+ + NADPH + Ubiquinone -> NADP+ + Ubiquinol in the cytosol. QRr, encoded by WP_011065224.1.
- H+ + NADPH + Oxidized thioredoxin -> NADP+ + Reduced thioredoxin in the cytosol. Thioredoxin reductase (NADPH) (EC 1.8.1.9), encoded by WP_011064587.1 or WP_011064997.1 or WP_011066207.1 or WP_011066220.1 or WP_011066743.1 or WP_011066862.1 or WP_081427515.1.

Genes: WP_011064775.1, WP_011064776.1, WP_011064777.1, WP_011067499.1, WP_011065224.1, WP_011066694.1, WP_011064587.1, WP_011064997.1, WP_011066207.1, WP_011066220.1, WP_011066743.1, WP_011066862.1, WP_081427515.1

Subsystem: Oxidative Phosphorylation